Organism: Boseongicola aestuarii. Proteins placed by automatic annotation (unreviewed entries).

Member: enoyl-[acyl-carrier-protein] reductase (NADH) (EC 1.3.1.9). Genes: fabI_1 (BOA8489_00561, A0A238IXR0), fabI_2 (BOA8489_02788, A0A238J2V8)
  a 2,3-saturated acyl-[ACP] + NAD(+) = a (2E)-enoyl-[ACP] + NADH + H(+) [RHEA:10240]
Member: beta-ketoacyl-[acyl-carrier-protein] synthase III (EC 2.3.1.180). Genes: fabH_1 (BOA8489_00407, A0A238IVD9)
  malonyl-[ACP] + acetyl-CoA + H(+) = 3-oxobutanoyl-[ACP] + CO2 + CoA [RHEA:12080]
Member: 3-hydroxyacyl-[acyl-carrier-protein] dehydratase (EC 4.2.1.59). Genes: fabA (BOA8489_02784, A0A238J220)
  a (3R)-hydroxyacyl-[ACP] = a (2E)-enoyl-[ACP] + H2O [RHEA:13097]
Member: 3-oxoacyl-[acyl-carrier-protein] reductase (EC 1.1.1.100). Genes: fabG_7 (BOA8489_02562, A0A238J1E2)
  a (3R)-hydroxyacyl-[ACP] + NADP(+) = a 3-oxoacyl-[ACP] + NADPH + H(+) [RHEA:17397]
Member: beta-ketoacyl-[acyl-carrier-protein] synthase I (EC 2.3.1.41); beta-ketoacyl-[acyl-carrier-protein] synthase II (EC 2.3.1.179). Genes: fabF_2 (BOA8489_02565, A0A238J394)
  a fatty acyl-[ACP] + malonyl-[ACP] + H(+) = a 3-oxoacyl-[ACP] + holo-[ACP] + CO2 [RHEA:22836]
  (9Z)-hexadecenoyl-[ACP] + malonyl-[ACP] + H(+) = 3-oxo-(11Z)-octadecenoyl-[ACP] + holo-[ACP] + CO2 [RHEA:55040]
Other members. Genes: acpP_2 (BOA8489_02563, A0A238J157), accB (BOA8489_03336, A0A238J4G3)

Pathway: fatty acid biosynthesis (lipid metabolism) in Boseongicola aestuarii.
